Fatty acid degradation - Streptomyces vietnamensis
KEGG pathway svt00071
Organism: Streptomyces vietnamensis (Prokaryotes > Bacteria > Actinomycetota > Streptomyces)
Derived from the reference map by orthology, which does not show that the pathway is active here.
Class: Metabolism > Lipid metabolism

beta-Oxidation (module M00087, complete in this genome)
1) Palmitoyl-CoA => trans-Hexadec-2-enoyl-CoA. Palmitoyl-CoA + FAD <=> trans-Hexadec-2-enoyl-CoA + FADH2 (R01279, EC 1.3.8.7, 1.3.8.8). Catalysed by acyl-CoA dehydrogenase: SVTN_05145, SVTN_07940, SVTN_29060, SVTN_30190, SVTN_31815, SVTN_34245, SVTN_36680, SVTN_36685; long-chain-acyl-CoA dehydrogenase: SVTN_13695, SVTN_31420.
2) trans-Hexadec-2-enoyl-CoA <=> (S)-3-Hydroxyhexadecanoyl-CoA. (S)-3-Hydroxyhexadecanoyl-CoA <=> trans-Hexadec-2-enoyl-CoA + H2O (R04738, EC 4.2.1.17). Catalysed by enoyl-CoA hydratase: SVTN_26345; 3-hydroxyacyl-CoA dehydrogenase / enoyl-CoA hydratase / 3-hydroxybutyryl-CoA epimerase: SVTN_31430.
3) (S)-3-Hydroxyhexadecanoyl-CoA <=> 3-Oxopalmitoyl-CoA. (S)-3-Hydroxyhexadecanoyl-CoA + NAD+ <=> 3-Oxopalmitoyl-CoA + NADH + H+ (R04737, EC 1.1.1.35). Catalysed by 3-hydroxyacyl-CoA dehydrogenase / enoyl-CoA hydratase / 3-hydroxybutyryl-CoA epimerase: SVTN_31430.
4) 3-Oxopalmitoyl-CoA <=> Tetradecanoyl-CoA + Acetyl-CoA. Tetradecanoyl-CoA + Acetyl-CoA <=> CoA + 3-Oxopalmitoyl-CoA (R03991, EC 2.3.1.16). Catalysed by acetyl-CoA acyltransferase: SVTN_11275, SVTN_11580, SVTN_29160, SVTN_35815.
5) Tetradecanoyl-CoA => trans-Tetradec-2-enoyl-CoA. Tetradecanoyl-CoA + FAD <=> trans-Tetradec-2-enoyl-CoA + FADH2 (R03990, EC 1.3.8.7, 1.3.8.8). Catalysed by acyl-CoA dehydrogenase: SVTN_05145, SVTN_07940, SVTN_29060, SVTN_30190, SVTN_31815, SVTN_34245, SVTN_36680, SVTN_36685; long-chain-acyl-CoA dehydrogenase: SVTN_13695, SVTN_31420.
6) trans-Tetradec-2-enoyl-CoA <=> (S)-3-Hydroxytetradecanoyl-CoA. (S)-3-Hydroxytetradecanoyl-CoA <=> trans-Tetradec-2-enoyl-CoA + H2O (R04740, EC 4.2.1.17). Catalysed by enoyl-CoA hydratase: SVTN_26345; 3-hydroxyacyl-CoA dehydrogenase / enoyl-CoA hydratase / 3-hydroxybutyryl-CoA epimerase: SVTN_31430.
7) (S)-3-Hydroxytetradecanoyl-CoA <=> 3-Oxotetradecanoyl-CoA. (S)-3-Hydroxytetradecanoyl-CoA + NAD+ <=> 3-Oxotetradecanoyl-CoA + NADH (R04739, EC 1.1.1.35). Catalysed by 3-hydroxyacyl-CoA dehydrogenase / enoyl-CoA hydratase / 3-hydroxybutyryl-CoA epimerase: SVTN_31430.
8) 3-Oxotetradecanoyl-CoA <=> Lauroyl-CoA + Acetyl-CoA. Lauroyl-CoA + Acetyl-CoA <=> CoA + 3-Oxotetradecanoyl-CoA (R03858, EC 2.3.1.16). Catalysed by acetyl-CoA acyltransferase: SVTN_11275, SVTN_11580, SVTN_29160, SVTN_35815.
9) Lauroyl-CoA => 2-trans-Dodecenoyl-CoA. Lauroyl-CoA + FAD <=> 2-trans-Dodecenoyl-CoA + FADH2 (R03857, EC 1.3.8.7, 1.3.8.8). Catalysed by acyl-CoA dehydrogenase: SVTN_05145, SVTN_07940, SVTN_29060, SVTN_30190, SVTN_31815, SVTN_34245, SVTN_36680, SVTN_36685; long-chain-acyl-CoA dehydrogenase: SVTN_13695, SVTN_31420.
10) 2-trans-Dodecenoyl-CoA <=> (S)-3-Hydroxydodecanoyl-CoA. (S)-3-Hydroxydodecanoyl-CoA <=> 2-trans-Dodecenoyl-CoA + H2O (R04170, EC 4.2.1.17). Catalysed by enoyl-CoA hydratase: SVTN_26345; 3-hydroxyacyl-CoA dehydrogenase / enoyl-CoA hydratase / 3-hydroxybutyryl-CoA epimerase: SVTN_31430.
11) (S)-3-Hydroxydodecanoyl-CoA <=> 3-Oxododecanoyl-CoA. (S)-3-Hydroxydodecanoyl-CoA + NAD+ <=> 3-Oxododecanoyl-CoA + NADH + H+ (R04741, EC 1.1.1.35). Catalysed by 3-hydroxyacyl-CoA dehydrogenase / enoyl-CoA hydratase / 3-hydroxybutyryl-CoA epimerase: SVTN_31430.
12) 3-Oxododecanoyl-CoA <=> Decanoyl-CoA + Acetyl-CoA. Decanoyl-CoA + Acetyl-CoA <=> CoA + 3-Oxododecanoyl-CoA (R04742, EC 2.3.1.16). Catalysed by acetyl-CoA acyltransferase: SVTN_11275, SVTN_11580, SVTN_29160, SVTN_35815.
13) Decanoyl-CoA => trans-Dec-2-enoyl-CoA. Decanoyl-CoA + FAD <=> trans-Dec-2-enoyl-CoA + FADH2 (R04754, EC 1.3.8.7, 1.3.8.8). Catalysed by acyl-CoA dehydrogenase: SVTN_05145, SVTN_07940, SVTN_29060, SVTN_30190, SVTN_31815, SVTN_34245, SVTN_36680, SVTN_36685; long-chain-acyl-CoA dehydrogenase: SVTN_13695, SVTN_31420.
14) trans-Dec-2-enoyl-CoA <=> (S)-Hydroxydecanoyl-CoA. (S)-Hydroxydecanoyl-CoA <=> trans-Dec-2-enoyl-CoA + H2O (R04744, EC 4.2.1.17). Catalysed by enoyl-CoA hydratase: SVTN_26345; 3-hydroxyacyl-CoA dehydrogenase / enoyl-CoA hydratase / 3-hydroxybutyryl-CoA epimerase: SVTN_31430.
15) (S)-Hydroxydecanoyl-CoA <=> 3-Oxodecanoyl-CoA. Reaction R04743. No gene is listed for this step.
16) 3-Oxodecanoyl-CoA <=> Octanoyl-CoA + Acetyl-CoA. Octanoyl-CoA + Acetyl-CoA <=> CoA + 3-Oxodecanoyl-CoA (R03778, EC 2.3.1.16). Catalysed by acetyl-CoA acyltransferase: SVTN_11275, SVTN_11580, SVTN_29160, SVTN_35815.
17) Octanoyl-CoA => trans-Oct-2-enoyl-CoA. Octanoyl-CoA + FAD <=> trans-Oct-2-enoyl-CoA + FADH2 (R03777, EC 1.3.8.7, 1.3.8.8). Catalysed by acyl-CoA dehydrogenase: SVTN_05145, SVTN_07940, SVTN_29060, SVTN_30190, SVTN_31815, SVTN_34245, SVTN_36680, SVTN_36685; long-chain-acyl-CoA dehydrogenase: SVTN_13695, SVTN_31420.
18) trans-Oct-2-enoyl-CoA <=> (S)-3-Hydroxyoctanoyl-CoA. (S)-3-Hydroxyoctanoyl-CoA <=> trans-Oct-2-enoyl-CoA + H2O (R04746, EC 4.2.1.17). Catalysed by enoyl-CoA hydratase: SVTN_26345; 3-hydroxyacyl-CoA dehydrogenase / enoyl-CoA hydratase / 3-hydroxybutyryl-CoA epimerase: SVTN_31430.
19) (S)-3-Hydroxyoctanoyl-CoA <=> 3-Oxooctanoyl-CoA. (S)-3-Hydroxyoctanoyl-CoA + NAD+ <=> 3-Oxooctanoyl-CoA + NADH + H+ (R04745, EC 1.1.1.35). Catalysed by 3-hydroxyacyl-CoA dehydrogenase / enoyl-CoA hydratase / 3-hydroxybutyryl-CoA epimerase: SVTN_31430.
20) 3-Oxooctanoyl-CoA <=> Hexanoyl-CoA + Acetyl-CoA. Hexanoyl-CoA + Acetyl-CoA <=> CoA + 3-Oxooctanoyl-CoA (R04747, EC 2.3.1.16). Catalysed by acetyl-CoA acyltransferase: SVTN_11275, SVTN_11580, SVTN_29160, SVTN_35815.
21) Hexanoyl-CoA => trans-Hex-2-enoyl-CoA. Hexanoyl-CoA + FAD <=> trans-Hex-2-enoyl-CoA + FADH2 (R04751, EC 1.3.8.7, 1.3.8.8). Catalysed by acyl-CoA dehydrogenase: SVTN_05145, SVTN_07940, SVTN_29060, SVTN_30190, SVTN_31815, SVTN_34245, SVTN_36680, SVTN_36685; long-chain-acyl-CoA dehydrogenase: SVTN_13695, SVTN_31420.
22) trans-Hex-2-enoyl-CoA <=> (S)-Hydroxyhexanoyl-CoA. (S)-Hydroxyhexanoyl-CoA <=> trans-Hex-2-enoyl-CoA + H2O (R04749, EC 4.2.1.17). Catalysed by enoyl-CoA hydratase: SVTN_26345; 3-hydroxyacyl-CoA dehydrogenase / enoyl-CoA hydratase / 3-hydroxybutyryl-CoA epimerase: SVTN_31430.
23) (S)-Hydroxyhexanoyl-CoA <=> 3-Oxohexanoyl-CoA. (S)-Hydroxyhexanoyl-CoA + NAD+ <=> 3-Oxohexanoyl-CoA + NADH + H+ (R04748, EC 1.1.1.35). Catalysed by 3-hydroxyacyl-CoA dehydrogenase / enoyl-CoA hydratase / 3-hydroxybutyryl-CoA epimerase: SVTN_31430.
24) 3-Oxohexanoyl-CoA <=> Butanoyl-CoA + Acetyl-CoA. Acetyl-CoA + Butanoyl-CoA <=> CoA + 3-Oxohexanoyl-CoA (R01177, EC 2.3.1.16, 2.3.1.9). Catalysed by acetyl-CoA C-acetyltransferase: SVTN_02915, SVTN_15050, SVTN_26040, SVTN_31425, SVTN_34410, SVTN_11580, SVTN_35815; acetyl-CoA acyltransferase: SVTN_11275, SVTN_11580, SVTN_29160, SVTN_35815.
25) Butanoyl-CoA => Crotonoyl-CoA. Butanoyl-CoA + FAD <=> FADH2 + Crotonoyl-CoA (R01175, EC 1.3.8.7). Catalysed by acyl-CoA dehydrogenase: SVTN_05145, SVTN_07940, SVTN_29060, SVTN_30190, SVTN_31815, SVTN_34245, SVTN_36680, SVTN_36685.
26) Crotonoyl-CoA <=> (S)-3-Hydroxybutanoyl-CoA. (S)-3-Hydroxybutanoyl-CoA <=> Crotonoyl-CoA + H2O (R03026, EC 4.2.1.17). Catalysed by enoyl-CoA hydratase: SVTN_26345; 3-hydroxyacyl-CoA dehydrogenase / enoyl-CoA hydratase / 3-hydroxybutyryl-CoA epimerase: SVTN_31430.
27) (S)-3-Hydroxybutanoyl-CoA <=> Acetoacetyl-CoA. (S)-3-Hydroxybutanoyl-CoA + NAD+ <=> Acetoacetyl-CoA + NADH + H+ (R01975, EC 1.1.1.35). Catalysed by 3-hydroxyacyl-CoA dehydrogenase / enoyl-CoA hydratase / 3-hydroxybutyryl-CoA epimerase: SVTN_31430.
28) Acetoacetyl-CoA <=> Acetyl-CoA. 2 Acetyl-CoA <=> CoA + Acetoacetyl-CoA (R00238, EC 2.3.1.16, 2.3.1.9). Catalysed by acetyl-CoA C-acetyltransferase: SVTN_02915, SVTN_15050, SVTN_26040, SVTN_31425, SVTN_34410, SVTN_11580, SVTN_35815; acetyl-CoA acyltransferase: SVTN_11275, SVTN_11580, SVTN_29160, SVTN_35815.

Further reactions
  Hexadecanoic acid <=> Palmitoyl-CoA. ATP + Hexadecanoic acid + CoA <=> AMP + Palmitoyl-CoA + Diphosphate (R01280, EC 6.2.1.3). Catalysed by long-chain-fatty-acid---CoA ligase: SVTN_03005, SVTN_04595, SVTN_10360, SVTN_12645, SVTN_16265, SVTN_28845, SVTN_30150, SVTN_31060, SVTN_35610, SVTN_37375, SVTN_38595.
  (S)-3-Hydroxybutanoyl-CoA <=> (R)-3-Hydroxybutanoyl-CoA (R03276, EC 5.1.2.3). Catalysed by 3-hydroxyacyl-CoA dehydrogenase / enoyl-CoA hydratase / 3-hydroxybutyryl-CoA epimerase: SVTN_31430.
  Glutaryl-CoA => Crotonoyl-CoA. Glutaryl-CoA + FAD <=> FADH2 + Crotonoyl-CoA + CO2 (R02487, EC 1.3.8.6). Catalysed by glutaryl-CoA dehydrogenase: SVTN_03200.
  Primary alcohol <=> Aldehyde. Primary alcohol + NAD+ <=> Aldehyde + NADH + H+ (R00623, EC 1.1.1.1). Catalysed by S-(hydroxymethyl)glutathione dehydrogenase / alcohol dehydrogenase: SVTN_08075, SVTN_11240, SVTN_37385; alcohol dehydrogenase, propanol-preferring: SVTN_36135.
  Aldehyde <=> Fatty acid. Aldehyde + NAD+ + H2O <=> Fatty acid + NADH + H+ (R00631, EC 1.2.1.3). Catalysed by aldehyde dehydrogenase (NAD+): SVTN_08080, SVTN_11435, SVTN_17010, SVTN_23795, SVTN_35995.
  Fatty acid => omega-Hydroxy fatty acid. Fatty acid + Oxygen + 2 Reduced rubredoxin + 2 H+ <=> omega-Hydroxy fatty acid + 2 Oxidized rubredoxin + H2O (R01347, EC 1.14.15.3). Catalysed by alkane 1-monooxygenase: SVTN_29895.
  Oxidized rubredoxin => Reduced rubredoxin. 2 Reduced rubredoxin + NAD+ + H+ <=> 2 Oxidized rubredoxin + NADH (R02000, EC 1.18.1.3). Catalysed by 3-phenylpropionate/trans-cinnamate dioxygenase ferredoxin reductase component: SVTN_10235, SVTN_12215.
  Reduced rubredoxin + Alkane => Primary alcohol + Oxidized rubredoxin. Alkane + 2 Reduced rubredoxin + Oxygen + 2 H+ <=> 2 Oxidized rubredoxin + Primary alcohol + H2O (R02281, EC 1.14.15.3). Catalysed by alkane 1-monooxygenase: SVTN_29895.

Modules complete in this genome
  beta-Oxidation, acyl-CoA synthesis (M00086)
  beta-Oxidation (M00087)
